# Protein biosynthesis > translation elongation > eEF2 mRNA-translocation factor activity > regulatory eEF2 diphthamide-modification > diphthamide biosynthesis chaperone (DPH3)

Organism: Elaeis guineensis
Source: MapMan bin assignment (PLAZA 5.0)

Genes assigned to this bin (2):
- p5.00_sc00295_p0006
- p5.00_sc00483_p0003

Identifier: 17.5.2.2.3
Parent bin: Protein biosynthesis > translation elongation > eEF2 mRNA-translocation factor activity > regulatory eEF2 diphthamide-modification
